MEIS3P1
Organism: Homo sapiens
Evidence: text mining, prediction, high-throughput screens or automatic expansion of pathway diagrams; not curated as such by hand
Identifier: A6NDR6
Protein name: Putative homeobox protein Meis3-like 1

Text-mined or predicted regulation:
- Transcription factors without a cited paper, each regulates transcription of MEIS3P1: CTCF, FOXA1 [PAZAR, DoRothEA confidence D]

Intercellular roles and location: intracellular